Organism: Crotophaga sulcirostris. Proteins placed by automatic annotation (unreviewed entries).

Sub-pathway: creatine from L-arginine and glycine
Step 1 of 2: glycine amidinotransferase (EC 2.1.4.1). Genes: Gatm (CROSUL_R00085, A0A7K5HET4)
  L-arginine + glycine = guanidinoacetate + L-ornithine [RHEA:13201]

Pathway: creatine biosynthesis (amine and polyamine biosynthesis) in Crotophaga sulcirostris.
